RNA polymerase - Croceibacter atlanticus
KEGG pathway cat03020
Organism: Croceibacter atlanticus (Prokaryotes > Bacteria > Bacteroidota > Croceibacter)
Projected from a reference pathway through KEGG orthologs, so not all of it need apply to this organism.
Class: Genetic Information Processing > Transcription

Genes:
* CA2559_00025: DNA-directed RNA polymerase beta subunit [K03043; EC 2.7.7.6]
* CA2559_00020: DNA-directed RNA polymerase beta' subunit [K03046; EC 2.7.7.6]
* CA2559_05850: DNA-directed RNA polymerase alpha subunit [K03040; EC 2.7.7.6]
